IAA biosynthesis VI (via indole-3-acetamide)

Organism: Cannabis sativa subsp. indica
Source: Plant Reactome R-CSK-1119388; GO: obsolete indoleacetic acid biosynthetic process via tryptophan (GO:0009848)

Inferred computationally, by protein orthology, from the curated rice pathway; names of forms and residue numbers follow that pathway's proteins.

Part of: Hormone signaling, transport, and metabolism

Steps:

(1) indole acetamide hydrolase/amidase
Inputs: indole-3-acetamide + H2O
Outputs: IAA + NH3
Location: cytosol
Catalyst: Homologues of amidase family protein (LOC_OS04G02754.1), amidase activity (EC 3.5.1.4)
Where:
  IAA = indole-3-acetic acid
  Homologues of amidase family protein (LOC_OS04G02754.1) = any of PK06651.1, PK13764.1

Participating genes (2): PK06651.1, PK13764.1